Organism: Parendozoicomonas haliclonae. Proteins placed by automatic annotation (unreviewed entries).

Sub-pathway: D-alanine from L-alanine
Step 1 of 1: alanine racemase (EC 5.1.1.1). Genes: alr (EHSB41UT_04123, A0A1X7AQG1)
  L-alanine = D-alanine [RHEA:20249]

Pathway: D-alanine biosynthesis (amino-acid biosynthesis) in Parendozoicomonas haliclonae.
